# Acarbose and validamycin biosynthesis - Aequorivita iocasae
KEGG pathway aic00525
Organism: Aequorivita iocasae (Prokaryotes > Bacteria > Bacteroidota > Aequorivita)
The steps and any description are KEGG's general ones. This genome's genes are matched to them by orthology.
Class: Metabolism > Biosynthesis of other secondary metabolites

Reactions
* D-Glucose 1-phosphate => dTDP-glucose. dTTP + D-Glucose 1-phosphate <=> Diphosphate + dTDP-glucose (R02328, EC 2.7.7.24). Catalysed by glucose-1-phosphate thymidylyltransferase: rfbA (JK629_04900), JK629_05710.
* dTDP-glucose => dTDP-4-oxo-6-deoxy-D-glucose. dTDP-glucose <=> dTDP-4-oxo-6-deoxy-D-glucose + H2O (R06513, EC 4.2.1.46). Catalysed by dTDP-glucose 4,6-dehydratase: JK629_04830, rfbB (JK629_04905).

Compounds on the reference map, across all species
D-Glucose 1-phosphate; dTDP-glucose; dTDP-4-amino-4,6-dideoxy-D-glucose; Acarbose; dTDP-4-oxo-6-deoxy-D-glucose; Validamycin A; 2-epi-5-epi-Valiolone; 2-epi-5-epi-Valiolone 7-phosphate; 5-epi-Valiolone 7-phosphate; 5-epi-Valiolone; 2-Keto-5-epi-valiolone; Valienone; Valienone 7-phosphate; Salbostatin; Cetoniacytone A; Validoxylamine A; alpha-D-Sedoheptulopyranose 7-phosphate; Acarbose 7IV-phosphate; 5-epi-Valiolol 7-phosphate; 1-epi-Valienol 7-phosphate; 1,7-Diphospho-1-epi-valienol; NDP-1-epi-valienol 7-phosphate; dTDP-acarviose-7-phosphate; 1-epi-Valienol 1-phosphate; NDP-1-epi-valienol; Salbostatin 6'-phosphate; Validamine 7-phosphate; Validone 7-phosphate; Validoxylamine A 7'-phosphate; 2-Amino-5-epi-valiolone; 2-Aminovalienone; Cetoniacytone B; Validamycin B; Valienol 1-phosphate; GDP-valienol; Valienol 7-phosphate

Related pathways
* Pentose phosphate pathway; Amino sugar and nucleotide sugar metabolism
